Organism: Setaria italica
Source: MapMan bin assignment (PLAZA 5.0)

Genes assigned to this bin (1):
- Seita.7G144600

MapMan bin: Lipid metabolism > lipid degradation > fatty acid degradation > glyoxylate cycle > malate synthase
Identifier: 5.7.3.6.4
Parent bin: Lipid metabolism > lipid degradation > fatty acid degradation > glyoxylate cycle
